Organism: Centipeda flueggei ATCC 43531. Proteins placed by automatic annotation (unreviewed entries).

Sub-pathway: D-glyceraldehyde 3-phosphate and acetaldehyde from 2-deoxy-alpha-D-ribose 1-phosphate
Step 2 of 2: deoxyribose-phosphate aldolase (EC 4.1.2.4). Genes: deoC (HMPREF0908_0420, C4V1M6)
  2-deoxy-D-ribose 5-phosphate = D-glyceraldehyde 3-phosphate + acetaldehyde [RHEA:12821]

Pathway: 2-deoxy-D-ribose 1-phosphate degradation (carbohydrate degradation) in Centipeda flueggei ATCC 43531.
